Toluene degradation - Echinicola strongylocentroti
KEGG pathway est00623
Organism: Echinicola strongylocentroti (Prokaryotes > Bacteria > Bacteroidota > Echinicola)
Derived from the reference map by orthology, which does not show that the pathway is active here.
Class: Metabolism > Xenobiotics biodegradation and metabolism

## Reactions
* 3-Chloro-2-methyldienelactone => 3-Chloro-2-methylmaleylacetate. 3-Chloro-2-methyldienelactone + H2O <=> 3-Chloro-2-methylmaleylacetate (R09220, EC 3.1.1.45). Catalysed by carboxymethylenebutenolidase: DN752_14145.
* 2-Chloro-5-methyl-cis-dienelactone => 2-Chloro-5-methylmaleylacetate. 2-Chloro-5-methyl-cis-dienelactone + H2O <=> 2-Chloro-5-methylmaleylacetate (R09222, EC 3.1.1.45). Catalysed by carboxymethylenebutenolidase: DN752_14145.

## Compounds on the reference map, across all species
Succinyl-CoA; 4-Hydroxybenzoate; Benzoate; 3,4-Dihydroxybenzoate; Benzaldehyde; Benzoyl-CoA; Benzyl alcohol; 3-Hydroxybenzoate; 4-Hydroxybenzaldehyde; Toluene; 3-Cresol; 4-Cresol; o-Cresol; 4-Sulfobenzoate; 2,3-Dihydroxytoluene; 3-Hydroxybenzaldehyde; 3-Hydroxybenzyl alcohol; 3-Methyl-cis,cis-hexadienedioate; 3-Methylmuconolactone; 4-Methylmuconolactone; Toluene-cis-dihydrodiol; Toluene-4-sulfonate; 4-Sulfobenzyl alcohol; 4-Sulfobenzaldehyde; 4-Methylcatechol; Benzylsuccinate; Benzylsuccinyl-CoA; E-Phenylitaconyl-CoA; (2S)-[(R)-Hydroxy(phenyl)methyl]succinyl-CoA; (S)-2-Benzoylsuccinyl-CoA; 2,4-Dimethylphenol; 2,4-Dichlorotoluene; 4,6-Dichloro-3-methyl-cis-1,2-dihydroxycyclohexa-3,5-diene; 4,6-Dichloro-3-methylcatechol; 3,5-Dichloro-2-methylmuconate; 2-Chloro-5-methyl-cis-dienelactone; 2-Chloro-5-methylmaleylacetate; 5-Methylmaleylacetate; 2-Methyl-3-oxoadipate; 3,5-Dichloro-2-methylmuconolactone; 3-Chloro-2-methyldienelactone; 3-Chloro-2-methylmaleylacetate; 4-Methyl-3-oxoadipate-enol-lactone; 4-Methyl-3-oxoadipate; 4-Hydroxy-3-methylbenzaldehyde; 4-Hydroxy-3-methylbenzoate; 4-Hydroxyisophthalate

## Related pathways
* Benzoate degradation; Xylene degradation
